Gluconeogenesis in Qingshengfaniella alkalisoli

Class: Carbohydrate biosynthesis. Proteins placed by automatic annotation (unreviewed entries).

Member: glucose-6-phosphate isomerase (EC 5.3.1.9). Genes: pgi (FPZ52_03550, A0A5B8IT41)
  alpha-D-glucose 6-phosphate = beta-D-fructose 6-phosphate [RHEA:11816]
Member: triose-phosphate isomerase (EC 5.3.1.1). Genes: tpiA (FPZ52_05560, A0A5B8ISG5)
  D-glyceraldehyde 3-phosphate = dihydroxyacetone phosphate [RHEA:18585]
Member: phosphoenolpyruvate carboxykinase (ATP) (EC 4.1.1.49). Genes: pckA (FPZ52_00630, A0A5B8I4Y2)
  oxaloacetate + ATP = phosphoenolpyruvate + ADP + CO2 [RHEA:18617]
Member: pyruvate carboxylase (EC 6.4.1.1). Genes: FPZ52_03030 (A0A5B8ISV2)
  hydrogencarbonate + pyruvate + ATP = oxaloacetate + ADP + phosphate + H(+) [RHEA:20844]
